Organism: Mus musculus

Inferred computationally, by protein orthology, from the curated human pathway; names of forms and residue numbers follow that pathway's proteins.

Steps in order:

Reaction 1: TBK1 is phosphorylated within STING:TBK1:IRF3 complex
Equation: STING:TBK1:IRF3 [cytoplasmic vesicle membrane] + 2 ATP [cytosol] => 2 ADP [cytosol] + STING:p-S172-TBK1:IRF3 [cytoplasmic vesicle membrane]
Where:
  STING:TBK1:IRF3 = complex of 2 IRF3, 2 Tbk1, STING:STING
  STING:STING = complex of 2 K63polyUb-STING (Sting1)
  K63polyUb-STING (Sting1): with ubiquitinylated lysine at 150
  STING:p-S172-TBK1:IRF3 = complex of 2 IRF3, 2 p-S172-Tbk1, STING:STING
  p-S172-Tbk1: with O-phospho-L-serine at 172
PMID: 11839743, 22394562, 19307177, 22619329
Followed by: step 2

Reaction 2: IRF3 is phosphorylated by TBK1
Equation: 10 ATP [cytosol] + STING:p-S172-TBK1:IRF3 [cytoplasmic vesicle membrane] => STING:p-S172-TBK1 [cytoplasmic vesicle membrane] + 2 phospho-Irf3 {O-phospho-L-serine at 396, O-phospho-L-serine at 398, O-phospho-L-serine at 402, O-phospho-L-serine at 405, O-phospho-L-threonine at 404} [cytosol] + 10 ADP [cytosol]
Catalyst: STING:p-S172-TBK1:IRF3 [cytoplasmic vesicle membrane], protein serine/threonine kinase activity (active unit: p-S172-Tbk1) (EC 2.7.11.-)
Inhibited by: NLRP4:DTX4:STING:p-S172-TBK1:IRF3 [cytoplasmic vesicle membrane]
Where:
  STING:p-S172-TBK1 = complex of 2 p-S172-Tbk1, STING:STING
  NLRP4:DTX4:STING:p-S172-TBK1:IRF3 = complex of NLRP4 (Nlrp4c), DTX4, STING:p-S172-TBK1:IRF3
PMID: 12692549, 22394562, 17526488
Followed by: step 3

Reaction 3: p-T,4S-IRF3 is dimerized
Equation: 2 phospho-Irf3 {O-phospho-L-serine at 396, O-phospho-L-serine at 398, O-phospho-L-serine at 402, O-phospho-L-serine at 405, O-phospho-L-threonine at 404} => p-T,4S-IRF3:p-T,4S-IRF3
Location: cytosol
Where:
  p-T,4S-IRF3:p-T,4S-IRF3 = complex of 2 phospho-Irf3 {O-phospho-L-serine at 396, O-phospho-L-serine at 398, O-phospho-L-serine at 402, O-phospho-L-serine at 405, O-phospho-L-threonine at 404}
PMID: 17483521, 11035028, 17526488
Followed by: step 4

Reaction 4: Dimerized phospho-IRF3 migrates to the nucleus
Equation: p-T,4S-IRF3:p-T,4S-IRF3 [cytosol] => p-T,4S-IRF3:p-T,4S-IRF3 [nucleoplasm]
PMID: 12692549
Leads on, in another pathway, to: Beta-catenin enhances association of IRF3 with CBP/p300

Members (5): Dtx4, Irf3, Nlrp4c, Sting1, Tbk1

Pathway: IRF3-mediated induction of type I IFN
Reactome R-MMU-3270619; GO: positive regulation of type I interferon production (GO:0032481)

Part of: STING mediated induction of host immune responses

PMID: 15210742, 22394562, 16306936, 12133833, 16281057